MapMan bin: Protein homeostasis > proteolysis > protease inhibitor activities > Bowman-Birk protease inhibitor
Species: Brachypodium distachyon
Database: MapMan bin assignment (PLAZA 5.0)
Identifier: 19.4.6.3
Parent bin: Protein homeostasis > proteolysis > protease inhibitor activities

Genes assigned to this bin (6):
- Bradi2g01920
- LOC100826742 (Bowman-Birk type bran trypsin inhibitor)
- LOC100844702 (Bowman-Birk type trypsin inhibitor TI1)
- LOC100821479 (Bowman-Birk type trypsin inhibitor)
- LOC100827050 (Bowman-Birk type trypsin inhibitor)
- LOC112271855 (Bowman-Birk type bran trypsin inhibitor-like)
